Organism: Endobacter medicaginis. Proteins placed by automatic annotation (unreviewed entries).

Other members. Genes: efp (FHR90_001453, A0A850NWH7)

Pathway: polypeptide chain elongation (protein biosynthesis) in Endobacter medicaginis.
